AGORA2 Enterococcus massiliensis DSM 100308: CoA synthesis
Organism: Enterococcus massiliensis DSM 100308
9 reactions and 8 genes.

reaction | equation | compartment | EC | gene rule | PMID
ACPS1: acyl-carrier protein synthase | apoprotein + CoA -> acyl carrier protein + H+ + adenosine 3,5-bismonophosphate(4-) | cytosol | 2.7.8.7 | BN1875_RS08565 | -
DPRr: 2 dehydropantoate 2 reductase | 2-Dehydropantoate + H+ + NADPH <-> NADP+ + (R)-Pantoate | cytosol | 1.1.1.169 | BN1875_RS00210 or BN1875_RS05920 | -
PNTK: Pantothenate Kinase | ATP + (R)-Pantothenate -> D-4-Phosphopantothenate + ADP + H+ | cytosol | 2.7.1.33 | BN1875_RS02510 | -
PPNCL3: Phosphopantothenate-Cysteine Ligase | D-4-Phosphopantothenate + ATP + L-cysteine -> N-((R)-4-Phosphopantothenoyl)-L-cysteine + AMP + H+ + Diphosphate | cytosol | 6.3.2.-, 6.3.2.5 | BN1875_RS06485 | -
PPCDC: Phosphopantothenoylcysteine Decarboxylase | N-((R)-4-Phosphopantothenoyl)-L-cysteine + H+ -> CO2 + Pantetheine 4-phosphate | cytosol | 4.1.1.36 | BN1875_RS06480 | -
PTPAT: Phosphopantetheine Adenylyltransferase (Ec 2.7.7.3) | ATP + H+ + Pantetheine 4-phosphate -> Dephospho-CoA + Diphosphate | cytosol | - | BN1875_RS12185 | -
DPCOAK: Dephospho Coenzyme A Kinase | ATP + Dephospho-CoA -> ADP + CoA + H+ | cytosol | 2.7.1.24 | BN1875_RS12250 | -
r0578: ATP:Pantothenate 4-Phosphotransferase | ATP + pantetheine <-> ADP + H+ + Pantetheine 4-phosphate | cytosol | 2.7.1.33 | BN1875_RS02510 | -
r0671: (R)-4-Phosphopantothenate:L-Cysteine Ligase Ec:6.3.2.5 | D-4-Phosphopantothenate + CTP + L-cysteine -> N-((R)-4-Phosphopantothenoyl)-L-cysteine + CMP + H+ + Diphosphate | cytosol | 6.3.2.5 | BN1875_RS06485 | -